EMBL GEMs Marinomonas ushuaiensis DSM 15871: genome-scale metabolic model of Marinomonas ushuaiensis DSM 15871
Built automatically with CarveMe from the RefSeq genome (Machado et al. 2018, PMID 30192979).

The model has 1873 reactions, 1364 metabolites and 818 genes. Metabolites by compartment: cytosol 821, periplasm 305, extracellular space 238.
The model file names no subsystems; reactions are grouped by the subsystem or pathway that their identifiers have in BiGG, VMH, KEGG or MetaCyc, so a group may be only a fragment of its pathway.

Subsystems (reactions, genes):
- Exchange and demand reactions: 237, 0
- Transport, Outer Membrane Porin: 187, 4
- Glycerophospholipid metabolism: 156, 16
- Transport, Inner Membrane: 154, 84
- Cofactor and Prosthetic Group Biosynthesis: 143, 124
- Nucleotide Salvage Pathway: 112, 73
- Cell Envelope Biosynthesis: 102, 36
- Alternate Carbon Metabolism: 88, 74
- Membrane Lipid Metabolism: 54, 19
- Transport: 53, 62
- Transport, Outer Membrane: 36, 9
- Lipopolysaccharide Biosynthesis / Recycling: 35, 24
- Arginine and proline metabolism: 33, 35
- Inorganic Ion Transport and Metabolism: 26, 26
- Transport, extracellular: 25, 21
- Oxidative Phosphorylation: 24, 37
- Purine and Pyrimidine Biosynthesis: 23, 24
- Tyrosine, Tryptophan, and Phenylalanine Metabolism: 19, 25
- Valine, leucine, and isoleucine metabolism: 15, 12
- Methionine Metabolism: 15, 15
- Reactions with no subsystem: 15, 10
- Histidine metabolism: 15, 17
- Glycolysis / Gluconeogenesis: 13, 20
- Murein Biosynthesis: 12, 8
- Citric Acid Cycle: 12, 16
- Threonine and Lysine Metabolism: 12, 16
- Pentose phosphate pathway: 12, 10
- Lysine metabolism: 11, 3
- Cysteine Metabolism: 11, 15
- Murein Recycling: 11, 9
- PHAs Metabolism: 10, 1
- Pyruvate metabolism: 10, 15
- Alanine and Aspartate Metabolism: 10, 12
- Nitrogen metabolism: 9, 6
- Folate Metabolism: 9, 9
- Glycine and Serine Metabolism: 9, 9
- Tyrosine metabolism: 7, 3
- Vitamins and Cofactor Biosynthesis: 7, 4
- Carbohydrates and related molecules: 7, 3
- Anaplerotic Reactions: 7, 7
- Glutamate metabolism: 6, 7
- Nucleotides and nucleic acids: 5, 3
- Methylglyoxal Metabolism: 4, 9
- Pyrimidine metabolism: 4, 3
- NAD Metabolism: 4, 2
- Aromatic Acid Breakdown: 3, 3
- Butanoate metabolism: 3, 2
- Sulfur metabolism: 3, 3
- Purine metabolism: 3, 2
- Aromatic Compound degradation: 3, 1
- Other Amino Acid Metabolism: 3, 4
- Nucleotides: 3, 3
- Amino Acid Metabolism: 3, 4
- Folate biosynthesis: 3, 2
- Fatty acid activation: 3, 1
- Central Metabolism: 3, 4
- Glyoxylate and dicarboxylate metabolism: 3, 4
- Glyoxylate Metabolism: 3, 3
- Glycine, serine, alanine, and threonine metabolism: 3, 3
- Glycolysis: 2, 1
- Thiamine metabolism: 2, 1
- TCA cycle: 2, 3
- Glycerolipid metabolism: 2, 3
- Redox Metabolism: 2, 2
- Glycine, serine and threonine metabolism: 2, 3
- Alternate Carbon and Nitrogen source, Amines and Polyamines Metabolism: 2, 2
- 4 hydroxyphenylacetate catabolism: 2, 1
- Riboflavin metabolism: 2, 2
- Phosphate and sulfur: 2, 0
- Energy Metabolism: 2, 0
- Amino acids and related molecules: 2, 1
- Biomass and maintenance functions: 2, 4
- Gluconeogenesis: 2, 2
- Pentose and glucuronate interconversions: 2, 1
- Benzoate degradation: 1, 2
- Urea cycle and metabolism of amino groups: 1, 1
- Phenylalanine, tyrosine and tryptophan biosynthesis: 1, 2
- Cellulose Metabolism: 1, 0
- Other function: 1, 1
- Transport, ABC system: 1, 0
- Fatty Acid Degradation: 1, 1
- Fatty acid synthesis: 1, 0
- Fructose and mannose metabolism: 1, 1
- Methane metabolism: 1, 2
- Membrane bioenergetics: 1, 1
- Photosynthesis: 1, 0
- Membrane Metabolism: 1, 0
- Calvin cycle/Pentose phosphate pathway: 1, 1
- Channel-type facilitator: 1, 4
- Starch and sucrose metabolism: 1, 0
- Polyprenyl Metabolism: 1, 1
- Wood Ljungadhl Pathway: 1, 0
- Other: 1, 0
- Nitrite metabolism: 1, 1
- Glutathione metabolism: 1, 0
- Fatty Acid Metabolism: 1, 0
- Respiration: 1, 1
- Putative Transporters: 1, 1
- Vitamin B6 metabolism: 1, 1
- Alternate Carbon source: 1, 0
- Alanine, aspartate and glutamate metabolism: 1, 1
- SUCC transport: 1, 1
- Lipopolysaccharide biosynthesis: 1, 1
- Cofactor and Prosthetic Group Metabolism: 1, 3
- Tryptophan metabolism: 1, 3
- UREA CYCLE: 1, 3

Biomass reaction Biomass reaction: 0.000215957 10-Formyltetrahydrofolate + 0.497466 L-Alanine + 0.000215957 S-Adenosyl-L-methionine + 0.286451 L-Arginine + 0.233442 L-Asparagine + 0.233442 L-Aspartate + 52.4155 ATP + 0.00504062 Calcium + 0.00504062 Chloride + 0.000557809 Coenzyme A + 9.68419e-05 Co2+ + 0.129292 CTP + 0.000686609 Cu2+ + 0.0886878 L-Cysteine + 0.0253397 DATP + 0.0261638 DCTP + 0.0261638 DGTP + 0.0253397 DTTP + 0.000215957 Flavin adenine dinucleotide oxidized + 0.00650293 Fe2+ + 0.00756142 Fe3+ + 0.254849 L-Glutamine + 0.254849 L-Glutamate + 0.59329 Glycine + 0.208303 GTP + 47.0666 H2O + 0.0917461 L-Histidine + 0.281354 L-Isoleucine + 0.189029 Potassium + 0.436303 L-Leucine + 0.332324 L-Lysine + 0.148832 L-Methionine + 0.00840103 Magnesium + 0.000215957 5,10-Methylenetetrahydrofolate + 0.000669178 Mn2+ + 9.68419e-05 Menaquinol 8 + 0.00177318 Nicotinamide adenine dinucleotide + 0.000432883 Nicotinamide adenine dinucleotide phosphate + 0.179414 L-Phenylalanine + 0.214074 L-Proline + 0.000215957 Pyridoxal 5'-phosphate + 0.000215957 Riboflavin + 0.208977 L-Serine + 0.004201 Sulfate + 0.000215957 5,6,7,8-Tetrahydrofolate + 0.000215957 Thiamine diphosphate + 0.245675 L-Threonine + 0.0550478 L-Tryptophan + 0.133541 L-Tyrosine + 0.0968419 Undecaprenyl-diphospho-N-acetylmuramoyl-(N-acetylglucosamine)-L-ala-D-glu-meso-2,6-diaminopimeloyl-D-ala-D-ala + 0.139553 UTP + 0.409798 L-Valine + 0.000330231 Zinc => 52.2462 ADP + 52.2462 H+ + 52.242 Phosphate + 0.749462 Diphosphate